Ribosome biogenesis in eukaryotes - Francisella hispaniensis 3523
KEGG pathway fcn03008
Organism: Francisella hispaniensis 3523 (Prokaryotes > Bacteria > other Gammaproteobacteria > Francisella)
Projected from a reference pathway through KEGG orthologs, so not all of it need apply to this organism.
Class: Genetic Information Processing > Translation

Genes:
- FN3523_1530: Ribonuclease III [K03685; EC 3.1.26.3]
- FN3523_0047: Oligoribonuclease [K13288; EC 3.1.-.-]
